Pyruvate metabolism in Devosia lucknowensis L15
Subsystem of EMBL GEMs Devosia lucknowensis L15, a genome-scale metabolic model of Devosia lucknowensis L15. It holds 9 reactions and 11 genes.
The model file names no subsystems; reactions are grouped by the subsystem or pathway that their identifiers have in BiGG, VMH, KEGG or MetaCyc, so a group may be only a fragment of its pathway.

- Acetate + ATP + CoA → Acetyl-CoA + AMP + Diphosphate in the cytosol. Acetyl-CoA synthetase (EC 6.2.1.1), encoded by WP_086469852.1 or WP_086471969.1.
- Acetol + H+ + NADPH → (S)-Propane-1,2-diol + NADP+ in the cytosol. Aldose reductase (acetol), no gene assigned.
- Reduced glutathione + D-Lactaldehyde + NAD+ ⇌ H+ + (R)-S-Lactoylglutathione + NADH in the cytosol. D-Lactaldehyde NAD+ oxidoreductase (glutathione-formylating), encoded by WP_086469697.1 or WP_086471336.1 or WP_086471784.1.
- D-Lactate + NAD+ ⇌ H+ + NADH + Pyruvate in the cytosol. D-lactate dehydrogenase (EC 1.1.1.28), no gene assigned.
- CoA + H+ + Pyruvate + Flavodoxin (oxidized) - obsolete → Acetyl-CoA + CO2 + Flavodoxin (reduced) - obsolete in the cytosol. Pyruvate flavodoxin oxidoreductase (EC 1.2.7.-, 1.2.7.1), encoded by WP_086469124.1 and WP_086471215.1.
- H+ + Pyruvate → Acetaldehyde + CO2 in the cytosol. Pyruvate decarboxylase (EC 4.1.1.1), encoded by WP_086470563.1.
- Acetaldehyde + H+ + NADH → Ethanol + NAD+ in the cytosol. Alcohol dehydrogenase  reverse rxn  acetaldehyde   ethanol (EC 1.1.1.71), encoded by WP_086469972.1.
- Ethanol + NAD+ ⇌ Acetaldehyde + H+ + NADH in the cytosol. Alcohol dehydrogenase (ethanol) (EC 1.1.1.71), encoded by WP_086469697.1 or WP_086469972.1 or WP_086471061.1 or WP_086471336.1.
- H+ + Oxaloacetate → CO2 + Pyruvate in the cytosol. Oxaloacetate decarboxylase (EC 4.1.1.3), encoded by WP_086470696.1.

Genes: WP_086469852.1, WP_086471969.1, WP_086469972.1, WP_086469697.1, WP_086471061.1, WP_086471336.1, WP_086471784.1, WP_086470696.1, WP_086469124.1, WP_086471215.1, WP_086470563.1